Tetrahydrofolate biosynthesis in Actinomadura luteofluorescens

Class: Cofactor biosynthesis. Proteins placed by automatic annotation (unreviewed entries).

Sub-pathway: 2-amino-4-hydroxy-6-hydroxymethyl-7,8-dihydropteridine diphosphate from 7,8-dihydroneopterin triphosphate
Step 3 of 4: dihydroneopterin aldolase (EC 4.1.2.25). Genes: BJY14_004896 (A0A7Y9EJK3)
  7,8-dihydroneopterin = 6-hydroxymethyl-7,8-dihydropterin + glycolaldehyde [RHEA:10540]
Step 4 of 4: 2-amino-4-hydroxy-6-hydroxymethyldihydropteridine diphosphokinase (EC 2.7.6.3). Genes: BJY14_004897 (A0A7Y9EJN1)
  6-hydroxymethyl-7,8-dihydropterin + ATP = (7,8-dihydropterin-6-yl)methyl diphosphate + AMP + H(+) [RHEA:11412]

Sub-pathway: 7,8-dihydrofolate from 2-amino-4-hydroxy-6-hydroxymethyl-7,8-dihydropteridine diphosphate and 4-aminobenzoate
Step 1 of 2: dihydropteroate synthase (EC 2.5.1.15). Genes: BJY14_004894 (A0A7Y9EJG0)
  (7,8-dihydropterin-6-yl)methyl diphosphate + 4-aminobenzoate = 7,8-dihydropteroate + diphosphate [RHEA:19949]
